Organism: Sphingopyxis italica. Proteins placed by automatic annotation (unreviewed entries).

Sub-pathway: 1-deoxy-D-xylulose 5-phosphate from D-glyceraldehyde 3-phosphate and pyruvate
Step 1 of 1: 1-deoxy-D-xylulose-5-phosphate synthase (EC 2.2.1.7). Genes: dxs (GGR90_001096, A0A7X5XPL2)
  D-glyceraldehyde 3-phosphate + pyruvate + H(+) = 1-deoxy-D-xylulose 5-phosphate + CO2 [RHEA:12605]

Pathway: 1-deoxy-D-xylulose 5-phosphate biosynthesis (metabolic intermediate biosynthesis) in Sphingopyxis italica.
